A KEGG organism pathway
Organism: Legionella adelaidensis (Prokaryotes > Bacteria > other Gammaproteobacteria > Legionella)
Projected from a reference pathway through KEGG orthologs, so not all of it need apply to this organism.

Reactions
* 5-Oxopentanoate <=> Glutarate. 5-Oxopentanoate + NAD+ + H2O <=> Glutarate + NADH + H+ (R02401, EC 1.2.1.20). Catalysed by succinate-semialdehyde dehydrogenase / glutarate-semialdehyde dehydrogenase: sad (NCTC12735_01013).
* Glutaryl-CoA => Crotonoyl-CoA. Glutaryl-CoA + Electron-transferring flavoprotein <=> Crotonoyl-CoA + Reduced electron-transferring flavoprotein + CO2 (R02488, EC 1.3.8.6). Catalysed by glutaryl-CoA dehydrogenase: NCTC12735_00621.
* Crotonoyl-CoA => (S)-3-Hydroxybutanoyl-CoA. (S)-3-Hydroxybutanoyl-CoA <=> Crotonoyl-CoA + H2O (R03026, EC 4.2.1.17). Catalysed by 3-hydroxyacyl-CoA dehydrogenase / enoyl-CoA hydratase / 3-hydroxybutyryl-CoA epimerase: yfcX (NCTC12735_01027).
* (S)-3-Hydroxybutanoyl-CoA <=> Acetoacetyl-CoA. (S)-3-Hydroxybutanoyl-CoA + NAD+ <=> Acetoacetyl-CoA + NADH + H+ (R01975, EC 1.1.1.35). Catalysed by 3-hydroxyacyl-CoA dehydrogenase / enoyl-CoA hydratase / 3-hydroxybutyryl-CoA epimerase: yfcX.
* Acetoacetyl-CoA => Acetyl-CoA. 2 Acetyl-CoA <=> CoA + Acetoacetyl-CoA (R00238, EC 2.3.1.9). Catalysed by acetyl-CoA C-acetyltransferase: NCTC12735_01028, paaJ (NCTC12735_01381).
* L-2-Aminoadipate 6-semialdehyde <=> L-2-Aminoadipate (R13037). Catalysed by L-aminoadipate-semialdehyde dehydrogenase: gabD (NCTC12735_00914).
* [Dihydrolipoyllysine-residue succinyltransferase] S-glutaryldihydrolipoyllysine => Glutaryl-CoA. Glutaryl-CoA + Enzyme N6-(dihydrolipoyl)lysine <=> CoA + [Dihydrolipoyllysine-residue succinyltransferase] S-glutaryldihydrolipoyllysine (R02571, EC 2.3.1.61). Catalysed by 2-oxoglutarate dehydrogenase E2 component (dihydrolipoamide succinyltransferase): sucB (NCTC12735_01902).
* Enzyme N6-(dihydrolipoyl)lysine => Enzyme N6-(lipoyl)lysine. Enzyme N6-(dihydrolipoyl)lysine + NAD+ <=> Enzyme N6-(lipoyl)lysine + NADH + H+ (R07618, EC 1.8.1.4). Catalysed by dihydrolipoyl dehydrogenase: lpd (NCTC12735_01282).

The pathway described above: Lysine degradation - Legionella adelaidensis
KEGG pathway ladl00310
Class: Metabolism > Amino acid metabolism
